EMBL GEMs Fangia hongkongensis FSC776 DSM 21703: Cell Envelope Biosynthesis
Organism: Fangia hongkongensis FSC776 DSM 21703
116 reactions and 35 genes.
The model file names no subsystems; reactions are grouped by the subsystem or pathway that their identifiers have in BiGG, VMH, KEGG or MetaCyc, so a group may be only a fragment of its pathway.

- Acetoacetyl-ACP + H+ + NADPH <=> (3R)-3-Hydroxyacyl-[acyl-carrier protein] + NADP+ in the cytosol. 3-oxoacyl-[acyl-carrier-protein] reductase (n-C4:0) (EC 1.1.1.100), encoded by WP_018298586.1 or WP_018298871.1 or WP_018299145.1 or WP_018300424.1.
- (3R)-3-Hydroxyacyl-[acyl-carrier protein] => But-2-enoyl-[acyl-carrier protein] + H2O in the cytosol. 3-hydroxyacyl-[acyl-carrier-protein] dehydratase (n-C4:0) (EC 4.2.1.58), encoded by WP_018299301.1 or WP_035404381.1.
- But-2-enoyl-[acyl-carrier protein] + H+ + NADH => Butyryl-ACP (n-C4:0ACP) + NAD+ in the cytosol. Enoyl-[acyl-carrier-protein] reductase (NADH) (n-C4:0) (EC 2.3.1.-), encoded by WP_018299273.1.
- Butyryl-ACP (n-C4:0ACP) + H+ + Malonyl-[acyl-carrier protein] => 3-Oxohexanoyl-[acyl-carrier protein] + Acyl carrier protein + CO2 in the cytosol. 3-oxoacyl-[acyl-carrier-protein] synthase (n-C6:0) (EC 2.3.1.86), encoded by WP_018298598.1 or WP_018298934.1 or WP_018298937.1 or WP_026196499.1.
- 3-Oxohexanoyl-[acyl-carrier protein] + H+ + NADPH <=> (R)-3-Hydroxyhexanoyl-[acyl-carrier protein] + NADP+ in the cytosol. 3-oxoacyl-[acyl-carrier-protein] reductase (n-C6:0) (EC 2.3.1.86), encoded by WP_018298586.1 or WP_018298871.1 or WP_018299145.1 or WP_018300424.1.
- (R)-3-Hydroxyhexanoyl-[acyl-carrier protein] => H2O + Trans-Hex-2-enoyl-[acyl-carrier protein] in the cytosol. 3-hydroxyacyl-[acyl-carrier-protein] dehydratase (n-C6:0) (EC 4.2.1.59), encoded by WP_018299301.1 or WP_035404381.1.
- H+ + NADH + Trans-Hex-2-enoyl-[acyl-carrier protein] => Hexanoyl-ACP (n-C6:0ACP) + NAD+ in the cytosol. Enoyl-[acyl-carrier-protein] reductase (NADH) (n-C6:0) (EC 2.3.1.-), encoded by WP_018299273.1.
- H+ + Hexanoyl-ACP (n-C6:0ACP) + Malonyl-[acyl-carrier protein] => 3-Oxooctanoyl-[acyl-carrier protein] + Acyl carrier protein + CO2 in the cytosol. 3-oxoacyl-[acyl-carrier-protein] synthase (n-C8:0) (EC 2.3.1.86), encoded by WP_018298598.1 or WP_018298934.1 or WP_018298937.1 or WP_026196499.1.
- 3-Oxooctanoyl-[acyl-carrier protein] + H+ + NADPH <=> (R)-3-Hydroxyoctanoyl-[acyl-carrier protein] + NADP+ in the cytosol. 3-oxoacyl-[acyl-carrier-protein] reductase (n-C8:0) (EC 2.3.1.86), encoded by WP_018298586.1 or WP_018298871.1 or WP_018299145.1 or WP_018300424.1.
- (R)-3-Hydroxyoctanoyl-[acyl-carrier protein] => H2O + Trans-Oct-2-enoyl-[acyl-carrier protein] in the cytosol. 3-hydroxyacyl-[acyl-carrier-protein] dehydratase (n-C8:0) (EC 4.2.1.59), encoded by WP_018299301.1 or WP_035404381.1.
- H+ + NADH + Trans-Oct-2-enoyl-[acyl-carrier protein] => NAD+ + Octanoyl-ACP (n-C8:0ACP) in the cytosol. Enoyl-[acyl-carrier-protein] reductase (NADH) (n-C8:0) (EC 2.3.1.-), encoded by WP_018299273.1.
- H+ + Malonyl-[acyl-carrier protein] + Octanoyl-ACP (n-C8:0ACP) => 3-Oxodecanoyl-[acyl-carrier protein] + Acyl carrier protein + CO2 in the cytosol. 3-oxoacyl-[acyl-carrier-protein] synthase (n-C10:0) (EC 2.3.1.86), encoded by WP_018298598.1 or WP_018298934.1 or WP_018298937.1 or WP_026196499.1.
- 3-Oxodecanoyl-[acyl-carrier protein] + H+ + NADPH <=> (R)-3-Hydroxydecanoyl-[acyl-carrier protein] + NADP+ in the cytosol. 3-oxoacyl-[acyl-carrier-protein] reductase (n-C10:0) (EC 2.3.1.86), encoded by WP_018298586.1 or WP_018298871.1 or WP_018299145.1 or WP_018300424.1.
- (R)-3-Hydroxydecanoyl-[acyl-carrier protein] => H2O + Trans-Dec-2-enoyl-[acyl-carrier protein] in the cytosol. 3-hydroxyacyl-[acyl-carrier-protein] dehydratase (n-C10:0) (EC 4.2.1.59), encoded by WP_018299301.1 or WP_035404381.1.
- H+ + NADH + Trans-Dec-2-enoyl-[acyl-carrier protein] => Decanoyl-ACP (n-C10:0ACP) + NAD+ in the cytosol. Enoyl-[acyl-carrier-protein] reductase (NADH) (n-C10:0) (EC 2.3.1.-), encoded by WP_018299273.1.
- Decanoyl-ACP (n-C10:0ACP) + H+ + Malonyl-[acyl-carrier protein] => 3-Oxododecanoyl-[acyl-carrier protein] + Acyl carrier protein + CO2 in the cytosol. 3-oxoacyl-[acyl-carrier-protein] synthase (n-C12:0) (EC 2.3.1.86), encoded by WP_018298598.1 or WP_018298934.1 or WP_018298937.1 or WP_026196499.1.
- 3-Oxododecanoyl-[acyl-carrier protein] + H+ + NADPH <=> (R)-3-Hydroxydodecanoyl-[acyl-carrier protein] + NADP+ in the cytosol. 3-oxoacyl-[acyl-carrier-protein] reductase (n-C12:0) (EC 2.3.1.86), encoded by WP_018298586.1 or WP_018298871.1 or WP_018299145.1 or WP_018300424.1.
- (R)-3-Hydroxydodecanoyl-[acyl-carrier protein] => H2O + Trans-Dodec-2-enoyl-[acyl-carrier protein] in the cytosol. 3-hydroxyacyl-[acyl-carrier-protein] dehydratase (n-C12:0) (EC 4.2.1.59), encoded by WP_018299301.1 or WP_035404381.1.
- H+ + NADH + Trans-Dodec-2-enoyl-[acyl-carrier protein] => Dodecanoyl-ACP (n-C12:0ACP) + NAD+ in the cytosol. Enoyl-[acyl-carrier-protein] reductase (NADH) (n-C12:0) (EC 2.3.1.-), encoded by WP_018299273.1.
- Dodecanoyl-ACP (n-C12:0ACP) + H+ + Malonyl-[acyl-carrier protein] => 3-Oxotetradecanoyl-[acyl-carrier protein] + Acyl carrier protein + CO2 in the cytosol. 3-oxoacyl-[acyl-carrier-protein] synthase (n-C14:0) (EC 2.3.1.86), encoded by WP_018298598.1 or WP_018298934.1 or WP_018298937.1 or WP_026196499.1.
- 3-Oxotetradecanoyl-[acyl-carrier protein] + H+ + NADPH <=> (R)-3-Hydroxytetradecanoyl-[acyl-carrier protein] + NADP+ in the cytosol. 3-oxoacyl-[acyl-carrier-protein] reductase (n-C14:0) (EC 2.3.1.86), encoded by WP_018298586.1 or WP_018298871.1 or WP_018299145.1 or WP_018300424.1.
- (R)-3-Hydroxytetradecanoyl-[acyl-carrier protein] => H2O + Trans-Tetradec-2-enoyl-[acyl-carrier protein] in the cytosol. 3-hydroxyacyl-[acyl-carrier-protein] dehydratase (n-C14:0) (EC 4.2.1.59), encoded by WP_018299301.1 or WP_035404381.1.
- H+ + NADH + Trans-Tetradec-2-enoyl-[acyl-carrier protein] => Myristoyl-ACP (n-C14:0ACP) + NAD+ in the cytosol. Enoyl-[acyl-carrier-protein] reductase (NADH) (n-C14:0) (EC 2.3.1.-), encoded by WP_018299273.1.
- H+ + Malonyl-[acyl-carrier protein] + Myristoyl-ACP (n-C14:0ACP) => 3-Oxohexadecanoyl-[acyl-carrier protein] + Acyl carrier protein + CO2 in the cytosol. 3-oxoacyl-[acyl-carrier-protein] synthase (n-C16:0) (EC 2.3.1.86), encoded by WP_018298598.1 or WP_018298934.1 or WP_018298937.1 or WP_026196499.1.
- 3-Oxohexadecanoyl-[acyl-carrier protein] + H+ + NADPH <=> R-3-hydroxypalmitoyl-[acyl-carrier protein] + NADP+ in the cytosol. 3-oxoacyl-[acyl-carrier-protein] reductase (n-C16:0) (EC 2.3.1.86), encoded by WP_018298586.1 or WP_018298871.1 or WP_018299145.1 or WP_018300424.1.
- R-3-hydroxypalmitoyl-[acyl-carrier protein] => H2O + Trans-Hexadec-2-enoyl-[acyl-carrier protein] in the cytosol. 3-hydroxyacyl-[acyl-carrier-protein] dehydratase (n-C16:0) (EC 4.2.1.59), encoded by WP_018299301.1 or WP_035404381.1.
- H+ + NADH + Trans-Hexadec-2-enoyl-[acyl-carrier protein] => NAD+ + Palmitoyl-ACP (n-C16:0ACP) in the cytosol. Enoyl-[acyl-carrier-protein] reductase (NADH) (n-C16:0) (EC 1.3.1.9), encoded by WP_018299273.1.
- H+ + Malonyl-[acyl-carrier protein] + Palmitoyl-ACP (n-C16:0ACP) => 3-Oxooctadecanoyl-[acyl-carrier protein] + Acyl carrier protein + CO2 in the cytosol. 3-oxoacyl-[acyl-carrier-protein] synthase (n-C18:0) (EC 2.3.1.41), encoded by WP_018298598.1 or WP_018298934.1 or WP_018298937.1 or WP_026196499.1.
- 3-Oxooctadecanoyl-[acyl-carrier protein] + H+ + NADPH <=> (R)-3-Hydroxyoctadecanoyl-[acyl-carrier protein] + NADP+ in the cytosol. 3-oxoacyl-[acyl-carrier-protein] reductase (n-C18:0) (EC 1.1.1.100), encoded by WP_018298586.1 or WP_018298871.1 or WP_018299145.1 or WP_018300424.1.
- (R)-3-Hydroxyoctadecanoyl-[acyl-carrier protein] => H2O + Trans-octadec-2-enoyl-[acyl-carrier protein] in the cytosol. 3-hydroxyacyl-[acyl-carrier-protein] dehydratase (n-C18:0) (EC 4.2.1.61), encoded by WP_018299301.1 or WP_035404381.1.
- H+ + NADH + Trans-octadec-2-enoyl-[acyl-carrier protein] => NAD+ + Octadecanoyl-ACP (n-C18:0ACP) in the cytosol. Enoyl-[acyl-carrier-protein] reductase (NADH) (n-C18:0) (EC 1.3.1.9), encoded by WP_018299273.1.
- H+ + NADPH + Trans-octadec-2-enoyl-[acyl-carrier protein] => NADP+ + Octadecanoyl-ACP (n-C18:0ACP) in the cytosol. Enoyl-[acyl-carrier-protein] reductase (NADPH) (n-C18:0) (EC 1.3.1.10), encoded by WP_018299273.1.
- Acyl carrier protein + ATP + Tetradecanoate (n-C14:0) => AMP + Myristoyl-ACP (n-C14:0ACP) + Diphosphate in the cytosol. Acyl-[acyl-carrier-protein] synthetase (n-C14:0) (EC 6.2.1.20), encoded by WP_018300447.1.
- Acyl carrier protein + ATP + Tetradecenoate (n-C14:1) => AMP + Diphosphate + Cis-tetradec-7-enoyl-[acyl-carrier protein] (n-C14:1) in the cytosol. Acyl-[acyl-carrier-protein] synthetase  (n-C14:1) (EC 6.2.1.20), encoded by WP_018300447.1.
- H+ + Malonyl-[acyl-carrier protein] + Cis-tetradec-7-enoyl-[acyl-carrier protein] (n-C14:1) => 3-oxo-cis-palm-9-eoyl-[acyl-carrier protein] + Acyl carrier protein + CO2 in the cytosol. 3-oxoacyl-[acyl-carrier-protein] synthase (n-C16:1) (EC 2.3.1.41), encoded by WP_018298598.1 or WP_018298934.1 or WP_018298937.1.
- 3-oxo-cis-palm-9-eoyl-[acyl-carrier protein] + H+ + NADPH => (R)-3-hydroxy-cis-palm-9-eoyl-[acyl-carrier protein] + NADP+ in the cytosol. 3-oxoacyl-[acyl-carrier-protein] reductase (n-C16:1) (EC 1.1.1.100), encoded by WP_018298586.1 or WP_018298871.1 or WP_018299145.1 or WP_018300424.1.
- (R)-3-hydroxy-cis-palm-9-eoyl-[acyl-carrier protein] => H2O + Trans-3-cis-9-palmitoleoyl-[acyl-carrier protein] in the cytosol. 3-hydroxyacyl-[acyl-carrier-protein] dehydratase (n-C16:1) (EC 4.2.1.61), encoded by WP_018299301.1 or WP_035404381.1.
- H+ + NADH + Trans-3-cis-9-palmitoleoyl-[acyl-carrier protein] => Cis-hexadec-9-enoyl-[acyl-carrier protein] (n-C16:1) + NAD+ in the cytosol. Enoyl-[acyl-carrier-protein] reductase (NADH) (n-C16:1) (EC 1.3.1.9), encoded by WP_018299273.1.
- H+ + Cis-hexadec-9-enoyl-[acyl-carrier protein] (n-C16:1) + Malonyl-[acyl-carrier protein] => 3-oxo-cis-vacc-11-enoyl-[acyl-carrier protein] + Acyl carrier protein + CO2 in the cytosol. 3-oxoacyl-[acyl-carrier-protein] synthase (n-C18:1) (EC 2.3.1.179), encoded by WP_018298598.1 or WP_018298934.1 or WP_018298937.1 or WP_026196499.1.
- 3-oxo-cis-vacc-11-enoyl-[acyl-carrier protein] + H+ + NADPH => (R)-3-hydroxy-cis-vacc-11-enoyl-[acyl-carrier protein] + NADP+ in the cytosol. 3-oxoacyl-[acyl-carrier-protein] reductase (n-C18:1) (EC 1.1.1.100), encoded by WP_018298586.1 or WP_018298871.1 or WP_018299145.1 or WP_018300424.1.
- (R)-3-hydroxy-cis-vacc-11-enoyl-[acyl-carrier protein] => H2O + Trans-3-cis-11-vacceoyl-[acyl-carrier protein] in the cytosol. 3-hydroxyacyl-[acyl-carrier-protein] dehydratase (n-C18:1) (EC 4.2.1.61), encoded by WP_018299301.1 or WP_035404381.1.
- H+ + NADH + Trans-3-cis-11-vacceoyl-[acyl-carrier protein] => NAD+ + Cis-octadec-11-enoyl-[acyl-carrier protein] (n-C18:1) in the cytosol. Enoyl-[acyl-carrier-protein] reductase (NADH) (n-C18:1) (EC 1.3.1.9), encoded by WP_018299273.1.
- H+ + NADPH + Trans-3-cis-11-vacceoyl-[acyl-carrier protein] => NADP+ + Cis-octadec-11-enoyl-[acyl-carrier protein] (n-C18:1) in the cytosol. Enoyl-[acyl-carrier-protein] reductase (NADPH) (n-C18:1) (EC 1.3.1.10), encoded by WP_018299273.1.
- Acyl carrier protein + ATP + Hexadecanoate (n-C16:0) => AMP + Palmitoyl-ACP (n-C16:0ACP) + Diphosphate in the cytosol. Acyl-[acyl-carrier-protein] synthetase  (n-C16:0) (EC 6.2.1.20), encoded by WP_018300447.1.
- Acyl carrier protein + ATP + Hexadecenoate (n-C16:1) => AMP + Cis-hexadec-9-enoyl-[acyl-carrier protein] (n-C16:1) + Diphosphate in the cytosol. Acyl-[acyl-carrier-protein] synthetase  (n-C16:1), encoded by WP_018300447.1.
- Acyl carrier protein + ATP + Octadecenoate (n-C18:1) => AMP + Cis-octadec-11-enoyl-[acyl-carrier protein] (n-C18:1) + Diphosphate in the cytosol. Acyl-[acyl-carrier-protein] synthetase  (n-C18:1), encoded by WP_018300447.1.
- Acyl carrier protein + ATP + Octadecanoate (n-C18:0) => AMP + Octadecanoyl-ACP (n-C18:0ACP) + Diphosphate in the cytosol. Acyl-[acyl-carrier-protein] synthetase  (n-C18:0) (EC 6.2.1.20), encoded by WP_018300447.1.
- Acyl carrier protein + ATP + Dodecanoate (n-C12:0) => AMP + Dodecanoyl-ACP (n-C12:0ACP) + Diphosphate in the cytosol. Acyl-[acyl-carrier-protein] synthetase  (n-C12:0) (EC 6.2.1.), encoded by WP_018300447.1.
- Acyl carrier protein + ATP + Decanoate (n-C10:0) => AMP + Decanoyl-ACP (n-C10:0ACP) + Diphosphate in the cytosol. Acyl-[acyl-carrier-protein] synthetase  (n-C10:0) (EC 6.2.1.20), encoded by WP_018300447.1.
- Acyl carrier protein + ATP + Octanoate (n-C8:0) => AMP + Octanoyl-ACP (n-C8:0ACP) + Diphosphate in the cytosol. Acyl-[acyl-carrier-protein] synthetase  (n-C8:0) (EC 6.2.1.), encoded by WP_018300447.1.
- H+ + NADPH + Trans-3-cis-9-palmitoleoyl-[acyl-carrier protein] => Cis-hexadec-9-enoyl-[acyl-carrier protein] (n-C16:1) + NADP+ in the cytosol. Enoyl-[acyl-carrier-protein] reductase (NADPH) (n-C16:1) (EC 1.3.1.10), encoded by WP_018299273.1.
- H+ + NADPH + Trans-Hexadec-2-enoyl-[acyl-carrier protein] => NADP+ + Palmitoyl-ACP (n-C16:0ACP) in the cytosol. Enoyl-[acyl-carrier-protein] reductase (NADPH) (n-C16:0) (EC 1.3.1.10), encoded by WP_018299273.1.
- H+ + NADPH + Trans-Tetradec-2-enoyl-[acyl-carrier protein] => Myristoyl-ACP (n-C14:0ACP) + NADP+ in the cytosol. Enoyl-[acyl-carrier-protein] reductase (NADPH) (n-C14:0) (EC 2.3.1.86), encoded by WP_018299273.1.
- H+ + NADPH + Trans-Dodec-2-enoyl-[acyl-carrier protein] => Dodecanoyl-ACP (n-C12:0ACP) + NADP+ in the cytosol. Enoyl-[acyl-carrier-protein] reductase (NADPH) (n-C12:0) (EC 2.3.1.86), encoded by WP_018299273.1.
- H+ + NADPH + Trans-Dec-2-enoyl-[acyl-carrier protein] => Decanoyl-ACP (n-C10:0ACP) + NADP+ in the cytosol. Enoyl-[acyl-carrier-protein] reductase (NADPH) (n-C10:0) (EC 2.3.1.86), encoded by WP_018299273.1.
- Trans-Dec-2-enoyl-[acyl-carrier protein] <=> Cis-dec-3-enoyl-[acyl-carrier protein] (n-C10:1) in the cytosol. Trans-2-decenoyl-ACP isomerase, encoded by WP_035404381.1.
- Cis-dec-3-enoyl-[acyl-carrier protein] (n-C10:1) + H+ + Malonyl-[acyl-carrier protein] => 3-oxo-cis-dodec-5-enoyl-[acyl-carrier protein] + Acyl carrier protein + CO2 in the cytosol. 3-oxoacyl-[acyl-carrier-protein] synthase (n-C12:1) (EC 2.3.1.41), encoded by WP_018298598.1 or WP_018298934.1 or WP_018298937.1.
- 3-oxo-cis-dodec-5-enoyl-[acyl-carrier protein] + H+ + NADPH => (R)-3-hydroxy-cis-dodec-5-enoyl-[acyl-carrier protein] + NADP+ in the cytosol. 3-oxoacyl-[acyl-carrier-protein] reductase (n-C12:1) (EC 1.1.1.100), encoded by WP_018298586.1 or WP_018298871.1 or WP_018299145.1 or WP_018300424.1.
- (R)-3-hydroxy-cis-dodec-5-enoyl-[acyl-carrier protein] => H2O + Trans-3-cis-5-dodecenoyl-[acyl-carrier protein] in the cytosol. 3-hydroxyacyl-[acyl-carrier-protein] dehydratase (n-C12:1) (EC 4.2.1.61), encoded by WP_018299301.1 or WP_035404381.1.
- H+ + NADH + Trans-3-cis-5-dodecenoyl-[acyl-carrier protein] => Cis-dodec-5-enoyl-[acyl-carrier protein] (n-C12:1) + NAD+ in the cytosol. Enoyl-[acyl-carrier-protein] reductase (NADH) (n-C12:1) (EC 1.3.1.9), encoded by WP_018299273.1.
- Cis-dodec-5-enoyl-[acyl-carrier protein] (n-C12:1) + H+ + Malonyl-[acyl-carrier protein] => 3-oxo-cis-myristol-7-eoyl-[acyl-carrier protein] + Acyl carrier protein + CO2 in the cytosol. 3-oxoacyl-[acyl-carrier-protein] synthase (n-C14:1) (EC 2.3.1.41), encoded by WP_018298598.1 or WP_018298934.1 or WP_018298937.1.
- 3-oxo-cis-myristol-7-eoyl-[acyl-carrier protein] + H+ + NADPH => (R)-3-hydroxy-cis-myristol-7-eoyl-[acyl-carrier protein] + NADP+ in the cytosol. 3-oxoacyl-[acyl-carrier-protein] reductase (n-C14:1) (EC 1.1.1.100), encoded by WP_018298586.1 or WP_018298871.1 or WP_018299145.1 or WP_018300424.1.
- (R)-3-hydroxy-cis-myristol-7-eoyl-[acyl-carrier protein] => H2O + Trans-3-cis-7-myristoleoyl-[acyl-carrier protein] in the cytosol. 3-hydroxyacyl-[acyl-carrier-protein] dehydratase (n-C14:1) (EC 4.2.1.61), encoded by WP_018299301.1 or WP_035404381.1.
- H+ + NADH + Trans-3-cis-7-myristoleoyl-[acyl-carrier protein] => NAD+ + Cis-tetradec-7-enoyl-[acyl-carrier protein] (n-C14:1) in the cytosol. Enoyl-[acyl-carrier-protein] reductase (NADH) (n-C14:1) (EC 1.3.1.9), encoded by WP_018299273.1.
- H+ + NADPH + Trans-3-cis-7-myristoleoyl-[acyl-carrier protein] => NADP+ + Cis-tetradec-7-enoyl-[acyl-carrier protein] (n-C14:1) in the cytosol. Enoyl-[acyl-carrier-protein] reductase (NADPH) (n-C14:1) (EC 1.3.1.10), encoded by WP_018299273.1.
- H+ + NADPH + Trans-3-cis-5-dodecenoyl-[acyl-carrier protein] => Cis-dodec-5-enoyl-[acyl-carrier protein] (n-C12:1) + NADP+ in the cytosol. Enoyl-[acyl-carrier-protein] reductase (NADPH) (n-C12:1) (EC 1.3.1.10), encoded by WP_018299273.1.
- H+ + NADPH + Trans-Oct-2-enoyl-[acyl-carrier protein] => NADP+ + Octanoyl-ACP (n-C8:0ACP) in the cytosol. Enoyl-[acyl-carrier-protein] reductase (NADPH) (n-C8:0) (EC 2.3.1.86), encoded by WP_018299273.1.
- H+ + NADPH + Trans-Hex-2-enoyl-[acyl-carrier protein] => Hexanoyl-ACP (n-C6:0ACP) + NADP+ in the cytosol. Enoyl-[acyl-carrier-protein] reductase (NADPH) (n-C6:0) (EC 2.3.1.86), encoded by WP_018299273.1.
- But-2-enoyl-[acyl-carrier protein] + H+ + NADPH => Butyryl-ACP (n-C4:0ACP) + NADP+ in the cytosol. Enoyl-[acyl-carrier-protein] reductase (NADPH) (n-C4:0) (EC 2.3.1.86), encoded by WP_018299273.1.
- 2 D-Alanine + ATP <=> ADP + D-Alanyl-D-alanine + H+ + Phosphate in the cytosol. D-alanine-D-alanine ligase (reversible) (EC 6.3.2.4), encoded by WP_018298221.1.
- D-Alanyl-D-alanine + ATP + UDP-N-acetylmuramoyl-L-alanyl-D-gamma-glutamyl-meso-2,6-diaminopimelate => ADP + H+ + Phosphate + UDP-N-acetylmuramoyl-L-alanyl-D-glutamyl-meso-2,6-diaminopimeloyl-D-alanyl-D-alanine in the cytosol. UDP-N-acetylmuramoyl-L-alanyl-D-glutamyl-meso-2,6-diaminopimeloyl-D-alanyl-D-alanine synthetase (EC 6.3.2.10), encoded by WP_083906991.1.
- Undecaprenyl phosphate + UDP-N-acetylmuramoyl-L-alanyl-D-glutamyl-meso-2,6-diaminopimeloyl-D-alanyl-D-alanine => Undecaprenyl-diphospho-N-acetylmuramoyl-L-alanyl-D-glutamyl-meso-2,6-diaminopimeloyl-D-alanyl-D-alanine + UMP in the cytosol. Phospho-N-acetylmuramoyl-pentapeptide-transferase (meso-2,6-diaminopimelate) (EC 2.7.8.13), encoded by WP_018298884.1.
- UDP-N-acetyl-D-glucosamine + Undecaprenyl-diphospho-N-acetylmuramoyl-L-alanyl-D-glutamyl-meso-2,6-diaminopimeloyl-D-alanyl-D-alanine => H+ + Undecaprenyl-diphospho-N-acetylmuramoyl-(N-acetylglucosamine)-L-ala-D-glu-meso-2,6-diaminopimeloyl-D-ala-D-ala + UDP in the cytosol. UDP-N-acetylglucosamine-N-acetylmuramyl-(pentapeptide)pyrophosphoryl-undecaprenol N-acetylglucosamine transferase (EC 2.4.1.227), encoded by WP_018299977.1.
- Ethanolamine => Acetaldehyde + Ammonium in the cytosol. Ethanolamine ammonia-lyase (EC 4.3.1.7), no gene assigned.
- ATP [cytosol] + CoA [cytosol] + Decanoate (n-C10:0) [periplasm] + H+ [periplasm] => AMP [cytosol] + Decanoyl-CoA (n-C10:0CoA) [cytosol] + H+ [cytosol] + Diphosphate [cytosol]. Fatty-acid-CoA ligase (decanoate transport via vectoral Co-A coupling), encoded by WP_018298732.1.
- Decanoyl-CoA (n-C10:0CoA) + H2O => CoA + Decanoate (n-C10:0) + H+ in the cytosol. Fatty-acid-CoA thioesterase (decanoate) (EC 3.1.2.2), no gene assigned.
- ATP [cytosol] + CoA [cytosol] + Dodecanoate (n-C12:0) [periplasm] + H+ [periplasm] => AMP [cytosol] + Dodecanoyl-CoA (n-C12:0CoA) [cytosol] + H+ [cytosol] + Diphosphate [cytosol]. Fatty-acid-CoA ligase (dodecanoate transport via vectoral Co-A coupling), encoded by WP_018298732.1.
- ATP [cytosol] + CoA [cytosol] + H+ [periplasm] + Tetradecanoate (n-C14:0) [periplasm] => AMP [cytosol] + H+ [cytosol] + Diphosphate [cytosol] + Tetradecanoyl-CoA (n-C14:0CoA) [cytosol]. Fatty-acid-CoA ligase (tetradecanoate transport via vectoral Co-A coupling), encoded by WP_018298732.1.
- H2O + Tetradecanoyl-CoA (n-C14:0CoA) => CoA + H+ + Tetradecanoate (n-C14:0) in the cytosol. Fatty-acid-CoA thioesterase (tetradecanoate) (EC 3.1.2.2), encoded by WP_018299673.1.
- ATP [cytosol] + CoA [cytosol] + H+ [periplasm] + Tetradecenoate (n-C14:1) [periplasm] => AMP [cytosol] + H+ [cytosol] + Diphosphate [cytosol] + Tetradecenoyl-CoA (n-C14:1CoA) [cytosol]. Fatty-acid-CoA ligase (tetradecenoate transport via vectoral Co-A coupling), encoded by WP_018298732.1.
- ATP [cytosol] + CoA [cytosol] + H+ [periplasm] + Hexadecanoate (n-C16:0) [periplasm] => AMP [cytosol] + H+ [cytosol] + Palmitoyl-CoA (n-C16:0CoA) [cytosol] + Diphosphate [cytosol]. Fatty-acid-CoA ligase (hexadecanoate transport via vectoral Co-A coupling), encoded by WP_018298732.1.
- H2O + Palmitoyl-CoA (n-C16:0CoA) => CoA + H+ + Hexadecanoate (n-C16:0) in the cytosol. Fatty-acid-CoA thioesterase (hexadecanoate) (EC 3.1.2.22), encoded by WP_018299673.1.
- ATP [cytosol] + CoA [cytosol] + H+ [periplasm] + Hexadecenoate (n-C16:1) [periplasm] => AMP [cytosol] + H+ [cytosol] + Hexadecenoyl-CoA (n-C16:1CoA) [cytosol] + Diphosphate [cytosol]. Fatty-acid-CoA ligase (hexadecenoate transport via vectoral Co-A coupling), encoded by WP_018298732.1.
- H2O + Hexadecenoyl-CoA (n-C16:1CoA) => CoA + H+ + Hexadecenoate (n-C16:1) in the cytosol. Fatty-acid-CoA thioesterase (hexadecenoate), encoded by WP_018299673.1.
- ATP [cytosol] + CoA [cytosol] + H+ [periplasm] + Octadecanoate (n-C18:0) [periplasm] => AMP [cytosol] + H+ [cytosol] + Diphosphate [cytosol] + Stearoyl-CoA (n-C18:0CoA) [cytosol]. Fatty-acid-CoA ligase (octadecanoate transport via vectoral Co-A coupling), encoded by WP_018298732.1.
- ATP [cytosol] + CoA [cytosol] + H+ [periplasm] + Octadecenoate (n-C18:1) [periplasm] => AMP [cytosol] + H+ [cytosol] + Octadecenoyl-CoA (n-C18:1CoA) [cytosol] + Diphosphate [cytosol]. Fatty-acid-CoA ligase (octadecenoate transport via vectoral Co-A coupling), encoded by WP_018298732.1.
- ATP [cytosol] + CoA [cytosol] + H+ [periplasm] + Hexanoate (n-C6:0) [periplasm] => AMP [cytosol] + H+ [cytosol] + Hexanoyl-CoA (n-C6:0CoA) [cytosol] + Diphosphate [cytosol]. Fatty-acid-CoA ligase (hexanoate transport via vectoral Co-A coupling), encoded by WP_018298732.1.
- ATP [cytosol] + CoA [cytosol] + H+ [periplasm] + Octanoate (n-C8:0) [periplasm] => AMP [cytosol] + H+ [cytosol] + Octanoyl-CoA (n-C8:0CoA) [cytosol] + Diphosphate [cytosol]. Fatty-acid-CoA ligase (octanoate transport via vectoral Co-A coupling), encoded by WP_018298732.1.
- H2O + Octanoyl-CoA (n-C8:0CoA) => CoA + H+ + Octanoate (n-C8:0) in the cytosol. Fatty-acid-CoA thioesterase (octanoate), no gene assigned.
- Acetyl-CoA + D-Glucosamine 1-phosphate => N-Acetyl-D-glucosamine 1-phosphate + CoA + H+ in the cytosol. Glucosamine-1-phosphate N-acetyltransferase (EC 2.3.1.157), encoded by WP_018298608.1.
- N-Acetyl-D-glucosamine 1-phosphate + H+ + UTP => Diphosphate + UDP-N-acetyl-D-glucosamine in the cytosol. UDP-N-acetylglucosamine diphosphorylase (EC 2.7.7.23), encoded by WP_018298608.1.
- Phosphoenolpyruvate + UDP-N-acetyl-D-glucosamine => Phosphate + UDP-N-acetyl-3-O-(1-carboxyvinyl)-D-glucosamine in the cytosol. UDP-N-acetylglucosamine 1-carboxyvinyltransferase (EC 2.5.1.7), encoded by WP_018299499.1.
- H+ + NADPH + UDP-N-acetyl-3-O-(1-carboxyvinyl)-D-glucosamine => NADP+ + UDP-N-acetylmuramate in the cytosol. UDP-N-acetylenolpyruvoylglucosamine reductase (EC 1.3.1.98), encoded by WP_018299498.1.
- L-Alanine + ATP + UDP-N-acetylmuramate => ADP + H+ + Phosphate + UDP-N-acetylmuramoyl-L-alanine in the cytosol. UDP-N-acetylmuramoyl-L-alanine synthetase (EC 6.3.2.8), encoded by WP_018300697.1.
- ATP + D-Glutamate + UDP-N-acetylmuramoyl-L-alanine => ADP + H+ + Phosphate + UDP-N-acetylmuramoyl-L-alanyl-D-glutamate in the cytosol. UDP-N-acetylmuramoyl-L-alanyl-D-glutamate synthetase (EC 6.3.2.9), encoded by WP_018298885.1.
- Meso-2,6-Diaminoheptanedioate + ATP + UDP-N-acetylmuramoyl-L-alanyl-D-glutamate => ADP + H+ + Phosphate + UDP-N-acetylmuramoyl-L-alanyl-D-gamma-glutamyl-meso-2,6-diaminopimelate in the cytosol. UDP-N-acetylmuramoyl-L-alanyl-D-glutamyl-meso-2,6-diaminopimelate synthetase (EC 6.3.2.13), encoded by WP_018299386.1.
- CTP + D-Glucose 1-phosphate + H+ <=> Diphosphate + CDP-glucose in the cytosol. Alpha-D-glucose cytidylyltransferase (EC 2.7.7.33), no gene assigned.
- CDP-glucose => H2O + CDP-4-dehydro-6-deoxy-D-glucose in the cytosol. CDP glucose 4 6 dehydratase (EC 4.2.1.45), no gene assigned.
- H+ + NADH + CDP-4-dehydro-6-deoxy-D-glucose => H2O + NAD+ + CDP-4-dehydro-3-6-dideoxy-D-glucose in the cytosol. CDP 4 dehydro 6 deoxyglucose reductase, no gene assigned.
- H+ + NADH + CDP-4-dehydro-3-6-dideoxy-D-glucose => NAD+ + CDP-abequose in the cytosol. CDP abequose synthase, no gene assigned.
- CDP-abequose + Undecaprenyl diphosphate galactose-rhamnose-mannose => CDP + H+ + Undecaprenyl diphosphate galactose-rhamnose-mannose-abequose in the cytosol. Abequosyl transferase, no gene assigned.
- Acetyl-CoA + Undecaprenyl diphosphate galactose-rhamnose-mannose-abequose => CoA + Undecaprenyl diphosphate galactose-rhamnose-mannose-abequose-acetyl in the cytosol. O-antigen Acetyl-Transferase, no gene assigned.
- DTTP + D-Glucose 1-phosphate + H+ => DTDPglucose + Diphosphate in the cytosol. Glucose-1-phosphate thymidylyltransferase (EC 2.7.7.24), encoded by WP_018299194.1.
- DTDPglucose => DTDP-4-dehydro-6-deoxy-D-glucose + H2O in the cytosol. DTDPglucose 4,6-dehydratase (EC 4.2.1.46), encoded by WP_018299191.1.
- DTDP-4-dehydro-6-deoxy-D-glucose => DTDP-4-dehydro-6-deoxy-L-mannose in the cytosol. DTDP-4-dehydrorhamnose 3,5-epimerase (EC 5.1.3.13), encoded by WP_018299193.1.
- DTDP-4-dehydro-6-deoxy-L-mannose + H+ + NADPH => DTDP-L-rhamnose + NADP+ in the cytosol. DTDP-4-dehydrorhamnose reductase (EC 1.1.1.133), encoded by WP_018299192.1.
- DTDP-L-rhamnose + Undecaprenyl diphosphate galactose => DTDP + H+ + Undecaprenyl diphosphate galactose-rhamnose in the cytosol. Rhamnosyl transferase, no gene assigned.
- GDP-D-mannose + Undecaprenyl diphosphate galactose-rhamnose => GDP + H+ + Undecaprenyl diphosphate galactose-rhamnose-mannose in the cytosol. Mannosyl transferase, no gene assigned.
- D-Glucose 1-phosphate + H+ + UTP => Diphosphate + UDPglucose in the cytosol. UTP-glucose-1-phosphate uridylyltransferase (irreversible) (EC 2.7.7.9), encoded by WP_018299017.1.
- H2O + 2 NAD+ + UDPglucose => 3 H+ + 2 NADH + UDP-D-glucuronate in the cytosol. UDPglucose 6-dehydrogenase (EC 1.1.1.22), encoded by WP_018298924.1.
- D-Fructose 6-phosphate + L-Glutamine => D-Glucosamine 6-phosphate + L-Glutamate in the cytosol. Glutamine-fructose-6-phosphate transaminase (EC 2.6.1.16), encoded by WP_018298607.1 or WP_083907008.1.
- D-Glucosamine 1-phosphate <=> D-Glucosamine 6-phosphate in the cytosol. Phosphoglucosamine mutase (EC 5.4.2.10), encoded by WP_018299539.1.
- GDP + H+ + D-Mannose 1-phosphate => GDP-D-mannose + Phosphate in the cytosol. Mannose-1-phosphate guanylyltransferase (GDP) (EC 2.7.7.22), encoded by WP_018299202.1.
- H2O + 1D-myo-Inositol 1-phosphate => Myo-Inositol + Phosphate in the cytosol. Myo-inositol 1-phosphatase (EC 3.1.3.25), encoded by WP_018298794.1.
- H2O + Undecaprenyl diphosphate => H+ + Phosphate + Undecaprenyl phosphate in the cytosol. Undecaprenyl-diphosphatase, no gene assigned.
- 2 H+ + Undecaprenyl phosphate + UDPgalactose => UMP + Undecaprenyl diphosphate galactose in the cytosol. Undecaprenol-phosphate galactosephosphotransferase, no gene assigned.

Genes: WP_018299301.1, WP_035404381.1, WP_018298586.1, WP_018298871.1, WP_018299145.1, WP_018300424.1, WP_018298598.1, WP_018298934.1, WP_018298937.1, WP_026196499.1, WP_018300447.1, WP_018298221.1, WP_018299273.1, WP_018299673.1, WP_018298732.1, WP_018298608.1, WP_018299194.1, WP_018299017.1, WP_018298607.1, WP_083907008.1, WP_018299202.1, WP_018298794.1, WP_018298884.1, WP_018299539.1, WP_018299193.1, WP_018299192.1, WP_018299191.1, WP_018299386.1, WP_018299499.1, WP_018299977.1, WP_018298885.1, WP_018300697.1, WP_018299498.1, WP_018298924.1, WP_083906991.1